# Protein biosynthesis > translation initiation > Pre-Initiation Complex (PIC) module > eIF3 mRNA-to-PIC binding complex

Organism: Chara braunii
Source: MapMan bin assignment (PLAZA 5.0)

Protein biosynthesis > translation initiation > Pre-Initiation Complex (PIC) module > eIF3 mRNA-to-PIC binding complex > component eIF3a (1):
CBR_g29275

Protein biosynthesis > translation initiation > Pre-Initiation Complex (PIC) module > eIF3 mRNA-to-PIC binding complex > component eIF3j (1):
CBR_g41674

Protein biosynthesis > translation initiation > Pre-Initiation Complex (PIC) module > eIF3 mRNA-to-PIC binding complex > component eIF3k (1):
CBR_g16046

Protein biosynthesis > translation initiation > Pre-Initiation Complex (PIC) module > eIF3 mRNA-to-PIC binding complex > component eIF3l (1):
CBR_g38842

Protein biosynthesis > translation initiation > Pre-Initiation Complex (PIC) module > eIF3 mRNA-to-PIC binding complex > component eIF3m (1):
CBR_g38096

Protein biosynthesis > translation initiation > Pre-Initiation Complex (PIC) module > eIF3 mRNA-to-PIC binding complex > component eIF3b (1):
CBR_g32387

Protein biosynthesis > translation initiation > Pre-Initiation Complex (PIC) module > eIF3 mRNA-to-PIC binding complex > component eIF3c (1):
CBR_g23666

Protein biosynthesis > translation initiation > Pre-Initiation Complex (PIC) module > eIF3 mRNA-to-PIC binding complex > component eIF3d (2):
CBR_g20021 CBR_g8049

Protein biosynthesis > translation initiation > Pre-Initiation Complex (PIC) module > eIF3 mRNA-to-PIC binding complex > component eIF3e (1):
CBR_g48694

Protein biosynthesis > translation initiation > Pre-Initiation Complex (PIC) module > eIF3 mRNA-to-PIC binding complex > component eIF3f (1):
CBR_g51981

Protein biosynthesis > translation initiation > Pre-Initiation Complex (PIC) module > eIF3 mRNA-to-PIC binding complex > component eIF3g (1):
CBR_g23734

Protein biosynthesis > translation initiation > Pre-Initiation Complex (PIC) module > eIF3 mRNA-to-PIC binding complex > component eIF3h (1):
CBR_g23450

Protein biosynthesis > translation initiation > Pre-Initiation Complex (PIC) module > eIF3 mRNA-to-PIC binding complex > component eIF3i (1):
CBR_g31442

Identifier: 17.4.1.3
Parent bin: Protein biosynthesis > translation initiation > Pre-Initiation Complex (PIC) module
Child terms with annotated genes: Protein biosynthesis > translation initiation > Pre-Initiation Complex (PIC) module > eIF3 mRNA-to-PIC binding complex > component eIF3a (1); Protein biosynthesis > translation initiation > Pre-Initiation Complex (PIC) module > eIF3 mRNA-to-PIC binding complex > component eIF3j (1); Protein biosynthesis > translation initiation > Pre-Initiation Complex (PIC) module > eIF3 mRNA-to-PIC binding complex > component eIF3k (1); Protein biosynthesis > translation initiation > Pre-Initiation Complex (PIC) module > eIF3 mRNA-to-PIC binding complex > component eIF3l (1); Protein biosynthesis > translation initiation > Pre-Initiation Complex (PIC) module > eIF3 mRNA-to-PIC binding complex > component eIF3m (1); Protein biosynthesis > translation initiation > Pre-Initiation Complex (PIC) module > eIF3 mRNA-to-PIC binding complex > component eIF3b (1); Protein biosynthesis > translation initiation > Pre-Initiation Complex (PIC) module > eIF3 mRNA-to-PIC binding complex > component eIF3c (1); Protein biosynthesis > translation initiation > Pre-Initiation Complex (PIC) module > eIF3 mRNA-to-PIC binding complex > component eIF3d (2); Protein biosynthesis > translation initiation > Pre-Initiation Complex (PIC) module > eIF3 mRNA-to-PIC binding complex > component eIF3e (1); Protein biosynthesis > translation initiation > Pre-Initiation Complex (PIC) module > eIF3 mRNA-to-PIC binding complex > component eIF3f (1); Protein biosynthesis > translation initiation > Pre-Initiation Complex (PIC) module > eIF3 mRNA-to-PIC binding complex > component eIF3g (1); Protein biosynthesis > translation initiation > Pre-Initiation Complex (PIC) module > eIF3 mRNA-to-PIC binding complex > component eIF3h (1); Protein biosynthesis > translation initiation > Pre-Initiation Complex (PIC) module > eIF3 mRNA-to-PIC binding complex > component eIF3i (1)
